MapMan bin: RNA processing > RNA surveillance > mRNA deadenylation-dependent decay > mRNA deadenylation > CCR4-NOT complex > deadenylase component CCR4
Species: Eucalyptus grandis
Database: MapMan bin assignment (PLAZA 5.0)
Identifier: 16.4.2.1.2.1
Parent bin: RNA processing > RNA surveillance > mRNA deadenylation-dependent decay > mRNA deadenylation > CCR4-NOT complex

Genes assigned to this bin (2):
- LOC104425511 (carbon catabolite repressor protein 4 homolog 1)
- LOC104446230 (carbon catabolite repressor protein 4 homolog 1)
